# One carbon pool by folate - Blautia obeum
KEGG pathway rob00670
Organism: Blautia obeum (Prokaryotes > Bacteria > Clostridia > Blautia)
The steps and any description are KEGG's general ones. This genome's genes are matched to them by orthology.
Class: Metabolism > Metabolism of cofactors and vitamins

C1-unit interconversion, prokaryotes (module M00140, partly present):
1) Tetrahydrofolate <=> 5,10-Methylenetetrahydrofolate. Reaction R00945. No gene is listed for this step.
2) 5,10-Methylenetetrahydrofolate <=> 5,10-Methenyltetrahydrofolate. 5,10-Methylenetetrahydrofolate + NADP+ <=> 5,10-Methenyltetrahydrofolate + NADPH (R01220, EC 1.5.1.5). Catalysed by methylenetetrahydrofolate dehydrogenase (NADP+) / methenyltetrahydrofolate cyclohydrolase: CK5_28600.
3) 5,10-Methenyltetrahydrofolate <=> 10-Formyltetrahydrofolate. 5,10-Methenyltetrahydrofolate + H2O <=> 10-Formyltetrahydrofolate + H+ (R01655, EC 3.5.4.9). Catalysed by methylenetetrahydrofolate dehydrogenase (NADP+) / methenyltetrahydrofolate cyclohydrolase: CK5_28600; methenyltetrahydrofolate cyclohydrolase: CK5_28610.
4) 10-Formyltetrahydrofolate <=> Tetrahydrofolate. Tetrahydrofolate + Formate + ATP <=> ADP + Orthophosphate + 10-Formyltetrahydrofolate (R00943, EC 6.3.4.3). Catalysed by formate--tetrahydrofolate ligase: CK5_28620, CK5_32720.

Further reactions:
  L-Methionine => S-Adenosyl-L-methionine. Orthophosphate + Diphosphate + S-Adenosyl-L-methionine <=> ATP + L-Methionine + H2O (R00177, EC 2.5.1.6). Catalysed by S-adenosylmethionine synthetase: CK5_11120.
  5-Methyltetrahydrofolate <=> Tetrahydrofolate. 5-Methyltetrahydrofolate + L-Homocysteine <=> Tetrahydrofolate + L-Methionine (R00946, EC 2.1.1.13). Catalysed by 5-methyltetrahydrofolate--homocysteine methyltransferase: CK5_13380, CK5_23710.
  Tetrahydrofolate <=> 5,10-Methylenetetrahydrofolate. [Protein]-S8-aminomethyldihydrolipoyllysine + Tetrahydrofolate <=> Dihydrolipoylprotein + 5,10-Methylenetetrahydrofolate + Ammonia (R04125, EC 2.1.2.10). Catalysed by glycine cleavage system T protein (aminomethyltransferase): CK5_07660.
  5,10-Methylenetetrahydrofolate <=> Dihydrofolate. dUMP + 5,10-Methylenetetrahydrofolate <=> Dihydrofolate + dTMP (R02101, EC 2.1.1.45). Catalysed by thymidylate synthase: CK5_02960.
  Dihydrofolate <=> Tetrahydrofolate. Tetrahydrofolate + NAD+ <=> Dihydrofolate + NADH + H+ (R00936, EC 1.5.1.3). Catalysed by dihydrofolate reductase: CK5_02970.
  Dihydrofolate <=> Tetrahydrofolate. Tetrahydrofolate + NADP+ <=> Dihydrofolate + NADPH + H+ (R00939, EC 1.5.1.3). Catalysed by dihydrofolate reductase: CK5_02970.
  5,10-Methylenetetrahydrofolate => 5-Methyltetrahydrofolate. 5-Methyltetrahydrofolate + NAD+ <=> 5,10-Methylenetetrahydrofolate + NADH + H+ (R07168, EC 1.5.1.54). Catalysed by methylenetetrahydrofolate reductase (NADH): CK5_28720.
  5,10-Methenyltetrahydrofolate => Folinic acid. Folinic acid <=> 5,10-Methenyltetrahydrofolate + H2O (R02300, EC 2.1.2.10). Catalysed by glycine cleavage system T protein (aminomethyltransferase): CK5_07660.
  Folinic acid => 5,10-Methenyltetrahydrofolate. ATP + Folinic acid + H+ <=> ADP + Orthophosphate + 5,10-Methenyltetrahydrofolate (R02301, EC 6.3.3.2). Catalysed by 5-formyltetrahydrofolate cyclo-ligase: CK5_27780.
  5,10-Methenyltetrahydrofolate => Tetrahydrofolate. 5'-Phosphoribosylglycinamide + 5,10-Methenyltetrahydrofolate + H2O <=> 5'-Phosphoribosyl-N-formylglycinamide + Tetrahydrofolate (R04326, EC 2.1.2.2). Catalysed by phosphoribosylglycinamide formyltransferase 1: CK5_10230.
  10-Formyltetrahydrofolate <=> Tetrahydrofolate. 10-Formyltetrahydrofolate + 5'-Phosphoribosylglycinamide <=> Tetrahydrofolate + 5'-Phosphoribosyl-N-formylglycinamide (R04325, EC 2.1.2.2). Catalysed by phosphoribosylglycinamide formyltransferase 1: CK5_10230.
  10-Formyltetrahydrofolate <=> Tetrahydrofolate. 10-Formyltetrahydrofolate + 1-(5'-Phosphoribosyl)-5-amino-4-imidazolecarboxamide <=> Tetrahydrofolate + 1-(5'-Phosphoribosyl)-5-formamido-4-imidazolecarboxamide (R04560, EC 2.1.2.3). Catalysed by phosphoribosylaminoimidazolecarboxamide formyltransferase / IMP cyclohydrolase: CK5_03150.
  Folate => Tetrahydrofolate. Tetrahydrofolate + 2 NAD+ <=> Folate + 2 NADH + 2 H+ (R00937, EC 1.5.1.3). Catalysed by dihydrofolate reductase: CK5_02970.
  Folate => Tetrahydrofolate. Tetrahydrofolate + 2 NADP+ <=> Folate + 2 NADPH + 2 H+ (R00940, EC 1.5.1.3). Catalysed by dihydrofolate reductase: CK5_02970.
  Folate <=> Dihydrofolate. Dihydrofolate + NAD+ <=> Folate + NADH + H+ (R02235, EC 1.5.1.3). Catalysed by dihydrofolate reductase: CK5_02970.
  Folate <=> Dihydrofolate. Dihydrofolate + NADP+ <=> Folate + NADPH + H+ (R02236, EC 1.5.1.3). Catalysed by dihydrofolate reductase: CK5_02970.
